Transport, Outer Membrane in Bartonella ancashensis 20 00
Subsystem of EMBL GEMs Bartonella ancashensis 20 00, a genome-scale metabolic model of Bartonella ancashensis 20 00. It holds 9 reactions and 4 genes.
The model file names no subsystems; reactions are grouped by the subsystem or pathway that their identifiers have in BiGG, VMH, KEGG or MetaCyc, so a group may be only a fragment of its pathway.

1. 3OXOADPt LPAREN ex RPAREN
   3-Oxoadipate [extracellular space] ⇌ 3-Oxoadipate [periplasm]

2. Fe-enterobactin transport via ton system (extracellular)
   Fe-enterobactin [extracellular space] + H+ [periplasm] → H+ [cytosol] + Fe-enterobactin [periplasm]

3. Isobutyrate transport via diffusion (extracellular to periplasm)
   Isobutyrate [extracellular space] ⇌ Isobutyrate [periplasm]
   Genes: WP_053943758.1

4. KDO(2)-lipid IV A transport via vector (periplasm to extracellular)
   KDO(2)-lipid IV(A) [periplasm] → KDO(2)-lipid IV(A) [extracellular space]

5. Toluene  outer membrane porin transport
   Toluene [extracellular space] ⇌ Toluene [periplasm]
   Genes: WP_053943758.1

6. Novobiocin transport via diffusion (extracellular to periplasm)
   Novobiocin [extracellular space] ⇌ Novobiocin [periplasm]
   Genes: none (spontaneous)

7. Novobiocin transport via TolC system
   H+ [periplasm] + Novobiocin [periplasm] → H+ [cytosol] + Novobiocin [extracellular space]
   Genes: WP_053943547.1 and WP_053943548.1 and WP_053944172.1

8. Rifampin transport via diffusion (extracellular to periplasm)
   Rifampin [extracellular space] ⇌ Rifampin [periplasm]
   Genes: none (spontaneous)

9. Rifampin transport via TolC system
   H+ [periplasm] + Rifampin [periplasm] → H+ [cytosol] + Rifampin [extracellular space]
   Genes: WP_053943547.1 and WP_053943548.1 and WP_053944172.1